L-isoleucine biosynthesis in Sphingomonas rubra

Class: Amino-acid biosynthesis. Proteins placed by automatic annotation (unreviewed entries).

Sub-pathway: L-isoleucine from 2-oxobutanoate
Step 1 of 4: acetolactate synthase (EC 2.2.1.6). Genes: SAMN04488241_102265 (A0A1I5QT00), SAMN04488241_102264 (A0A1I5QTL3)
  2 pyruvate + H(+) = (2S)-2-acetolactate + CO2 [RHEA:25249]
Step 2 of 4: ketol-acid reductoisomerase (NADP(+)) (EC 1.1.1.86); ketol-acid reductoisomerase [NAD(P)(+)] (EC 1.1.1.383). Genes: ilvC (SAMN04488241_102263, A0A1I5QT81)
  (2R)-2,3-dihydroxy-3-methylbutanoate + NADP(+) = (2S)-2-acetolactate + NADPH + H(+) [RHEA:22068]
  (2R,3R)-2,3-dihydroxy-3-methylpentanoate + NADP(+) = (S)-2-ethyl-2-hydroxy-3-oxobutanoate + NADPH + H(+) [RHEA:13493]
Step 3 of 4: dihydroxy-acid dehydratase (EC 4.2.1.9). Genes: ilvD (SAMN04488241_101252, A0A1I5PV78)
  (2R)-2,3-dihydroxy-3-methylbutanoate = 3-methyl-2-oxobutanoate + H2O [RHEA:24809]
  (2R,3R)-2,3-dihydroxy-3-methylpentanoate = (S)-3-methyl-2-oxopentanoate + H2O [RHEA:27694]
Step 4 of 4: branched-chain-amino-acid transaminase (EC 2.6.1.42). Genes: SAMN04488241_101113 (A0A1I5PMT6)
  L-isoleucine + 2-oxoglutarate = (S)-3-methyl-2-oxopentanoate + L-glutamate [RHEA:24801]
  L-valine + 2-oxoglutarate = 3-methyl-2-oxobutanoate + L-glutamate [RHEA:24813]
  L-leucine + 2-oxoglutarate = 4-methyl-2-oxopentanoate + L-glutamate [RHEA:18321]
